Pathway: Base excision repair - Mariniflexile rhizosphaerae
KEGG pathway marf03410
Organism: Mariniflexile rhizosphaerae (Prokaryotes > Bacteria > Bacteroidota > Mariniflexile)
Derived from the reference map by orthology, which does not show that the pathway is active here.
Class: Genetic Information Processing > Replication and repair

[Genes]
CJ739_3360: Endonuclease III [K10773; EC 3.2.2.-, 4.2.99.18]
CJ739_3304: Uracil-DNA glycosylase [K03648; EC 3.2.2.27]
CJ739_1307: putative A/G-specific adenine glycosylase YfhQ [K03575; EC 3.2.2.31]
CJ739_1187: DNA-3-methyladenine glycosylase 1 [K01246; EC 3.2.2.20]
CJ739_3095: DNA-3-methyladenine glycosylase 1 [K01246; EC 3.2.2.20]
CJ739_1224: Exodeoxyribonuclease [K01142; EC 3.1.11.2]
CJ739_1941: DNA polymerase I [K02335; EC 2.7.7.7]
CJ739_1631: Single-stranded-DNA-specific exonuclease RecJ [K07462; EC 3.1.-.-]
CJ739_4064: DNA ligase [K01972; EC 6.5.1.2]
